Flagellar assembly - Comamonas odontotermitis
KEGG pathway codo02040
Organism: Comamonas odontotermitis (Prokaryotes > Bacteria > Betaproteobacteria > Comamonas)
Derived from the reference map by orthology, which does not show that the pathway is active here.
Class: Cellular Processes > Cell motility

Genes
  rpoD (LAD35_13790): RNA polymerase sigma factor RpoD [K03086]
  rpoN (LAD35_20500): RNA polymerase factor sigma-54 [K03092]
